Organism: Devosia soli. Proteins placed by automatic annotation (unreviewed entries).

Member: glucose-6-phosphate isomerase (EC 5.3.1.9). Genes: pgi (GGR20_000042, A0A7W6N9H9)
  alpha-D-glucose 6-phosphate = beta-D-fructose 6-phosphate [RHEA:11816]
Member: triose-phosphate isomerase (EC 5.3.1.1). Genes: tpiA (GGR20_000195, A0A7W6NA68)
  D-glyceraldehyde 3-phosphate = dihydroxyacetone phosphate [RHEA:18585]
Member: phosphoenolpyruvate carboxykinase (ATP) (EC 4.1.1.49). Genes: pckA (GGR20_002677, A0A7W6NCT6)
  oxaloacetate + ATP = phosphoenolpyruvate + ADP + CO2 [RHEA:18617]
Member: pyruvate carboxylase (EC 6.4.1.1). Genes: GGR20_003102 (A0A7W6NCT3)
  hydrogencarbonate + pyruvate + ATP = oxaloacetate + ADP + phosphate + H(+) [RHEA:20844]

Pathway: gluconeogenesis (carbohydrate biosynthesis) in Devosia soli.
